LPS lipid A biosynthesis in Thiomonas bhubaneswarensis

Class: Bacterial outer membrane biogenesis. Proteins placed by automatic annotation (unreviewed entries).

Member: glucosamine-1-phosphate N-acetyltransferase (EC 2.3.1.157); UDP-N-acetylglucosamine diphosphorylase (EC 2.7.7.23). Genes: glmU (Ga0061069_103314, A0A0K6HYM0)
  alpha-D-glucosamine 1-phosphate + acetyl-CoA = N-acetyl-alpha-D-glucosamine 1-phosphate + CoA + H(+) [RHEA:13725]
  N-acetyl-alpha-D-glucosamine 1-phosphate + UTP + H(+) = UDP-N-acetyl-alpha-D-glucosamine + diphosphate [RHEA:13509]
Member: UDP-3-O-(3-hydroxymyristoyl)glucosamine N-acyltransferase (EC 2.3.1.191). Genes: lpxD (Ga0061069_107172, A0A0K6I668)
  a UDP-3-O-[(3R)-3-hydroxyacyl]-alpha-D-glucosamine + a (3R)-hydroxyacyl-[ACP] = a UDP-2-N,3-O-bis[(3R)-3-hydroxyacyl]-alpha-D-glucosamine + holo-[ACP] + H(+) [RHEA:53836]
Member: lipid-A-disaccharide synthase (EC 2.4.1.182). Genes: lpxB (Ga0061069_107169, A0A0K6I6A9)
  a lipid X + a UDP-2-N,3-O-bis[(3R)-3-hydroxyacyl]-alpha-D-glucosamine = a lipid A disaccharide + UDP + H(+) [RHEA:67828]
